Organism: Parazoarcus communis TSPY31, genome GCF_003111645.1 (Betaproteobacteria); 8 of 16 orthologous groups of one pathway present.

- RpoA, DNA-directed RNA polymerase, alpha subunit/40 kD subunit (COG0202): CEW83_RS11765 (WP_234418789.1, 328 aa)
- RpoB, DNA-directed RNA polymerase, beta subunit/140 kD subunit (COG0085): CEW83_RS11925 (WP_108949541.1, 1377 aa)
- RpoC, DNA-directed RNA polymerase, beta' subunit/160 kD subunit (COG0086): CEW83_RS11920 (WP_108949540.1, 1404 aa)
- RpoD, DNA-directed RNA polymerase, sigma subunit (sigma70/sigma32) (COG0568): CEW83_RS00815 (WP_108947650.1, 311 aa), CEW83_RS12900 (WP_108949708.1, 284 aa), CEW83_RS20250 (WP_108950973.1, 669 aa)
- RpoE, DNA-directed RNA polymerase specialized sigma subunit, sigma24 family (COG1595): CEW83_RS04160 (WP_108948210.1, 199 aa), CEW83_RS07505 (WP_108948789.1, 209 aa), CEW83_RS08980 (WP_234419037.1, 205 aa), CEW83_RS11390 (WP_108949445.1, 178 aa), CEW83_RS17405 (WP_108950474.1, 188 aa)
- RpoN, DNA-directed RNA polymerase specialized sigma subunit, sigma54 homolog (COG1508): CEW83_RS20200 (WP_108950965.1, 484 aa)
- RpoZ, DNA-directed RNA polymerase, subunit K/omega (COG1758): CEW83_RS15755 (WP_108950185.1, 71 aa)
- FliA, DNA-directed RNA polymerase specialized sigma subunit (COG1191): CEW83_RS00965 (WP_108947671.1, 258 aa)
Not found in this genome: RpoE (COG3343), RpoEps (COG5503), RpoF (COG1460), RPB5 (COG2012), RPB7 (COG1095), RPB9 (COG1594), RPB11 (COG1761), RPC10 (COG1996)

Pathway or system: RNA polymerase.
